A KEGG organism pathway
Organism: Sinorhizobium americanum (Prokaryotes > Bacteria > Alphaproteobacteria > Sinorhizobium)
Derived from the reference map by orthology, which does not show that the pathway is active here.

[Genes]
- mutS (SAMCFNEI73_Ch0405): DNA mismatch repair protein MutS [K03555]
- mutL (SAMCFNEI73_Ch0850): DNA mismatch repair protein MutL [K03572]
- uvrD (SAMCFNEI73_Ch2431): DNA helicase II [K03657; EC 5.6.2.4]
- pcrA (SAMCFNEI73_pC1003): ATP-dependent DNA helicase PcrA [K03657; EC 5.6.2.4]
- xseA (SAMCFNEI73_Ch0293): exodeoxyribonuclease 7 large subunit XseA [K03601; EC 3.1.11.6]
- xseB (SAMCFNEI73_Ch0930): exodeoxyribonuclease 7 small subunit XseB [K03602; EC 3.1.11.6]
- exoX (SAMCFNEI73_pC0239): exodeoxyribonuclease 10 [K10857; EC 3.1.11.-]
- recJ (SAMCFNEI73_Ch1692): single-stranded-DNA-specific exonuclease RecJ [K07462; EC 3.1.-.-]
- ssb (SAMCFNEI73_Ch1947): single-stranded DNA-binding protein [K03111]
- dnaE (SAMCFNEI73_Ch1404): DNA polymerase III subunit alpha [K02337; EC 2.7.7.7]
- dnaN (SAMCFNEI73_Ch0330): DNA polymerase III subunit beta [K02338; EC 2.7.7.7]
- dnaX (SAMCFNEI73_Ch0137): DNA polymerase III subunit tau [K02343; EC 2.7.7.7]
- holA (SAMCFNEI73_Ch3720): DNA polymerase III subunit delta [K02340; EC 2.7.7.7]
- SAMCFNEI73_Ch1993: DNA polymerase III subunit delta' [K02341; EC 2.7.7.7]
- dnaQ (SAMCFNEI73_Ch0005): DNA polymerase III subunit epsilon [K02342; EC 2.7.7.7]
- SAMCFNEI73_pC1720: exonuclease RNase T and DNA polymerase III [K02342; EC 2.7.7.7]
- SAMCFNEI73_Ch1217: DNA polymerase III chi subunit HolC [K02339; EC 2.7.7.7]
- ligA (SAMCFNEI73_Ch2452): NAD-dependent DNA ligase LigA [K01972; EC 6.5.1.2]

This pathway is Mismatch repair - Sinorhizobium americanum.
KEGG pathway same03430
Class: Genetic Information Processing > Replication and repair
